One subsystem of EMBL GEMs Fontibacillus panacisegetis DSM 28129, a genome-scale metabolic model of Fontibacillus panacisegetis DSM 28129: 11 reactions and 12 genes.
The model file names no subsystems; reactions are grouped by the subsystem or pathway that their identifiers have in BiGG, VMH, KEGG or MetaCyc, so a group may be only a fragment of its pathway.

1. 2-dehydro-3-deoxy-phosphogluconate aldolase, EC 4.1.2.55
   2-Dehydro-3-deoxy-D-gluconate 6-phosphate => Glyceraldehyde 3-phosphate + Pyruvate  (cytosol)
   Genes: WP_091225927.1 or WP_091227501.1 or WP_091234215.1

2. Transketolase, EC 2.2.1.1
   Alpha-D-Ribose 5-phosphate + D-Xylulose 5-phosphate <=> Glyceraldehyde 3-phosphate + Sedoheptulose 7-phosphate  (cytosol)
   Genes: WP_091232756.1

3. Transketolase, EC 2.2.1.1
   D-Erythrose 4-phosphate + D-Xylulose 5-phosphate <=> D-Fructose 6-phosphate + Glyceraldehyde 3-phosphate  (cytosol)
   Genes: WP_091232756.1

4. Phosphofructokinase (s7p), EC 2.7.1.11
   ATP + Sedoheptulose 7-phosphate => ADP + H+ + Sedoheptulose 1,7-bisphosphate  (cytosol)
   Genes: WP_091231024.1

5. Sedoheptulose 1,7-bisphosphate D-glyceraldehyde-3-phosphate-lyase, EC 4.1.2.13
   Sedoheptulose 1,7-bisphosphate <=> Dihydroxyacetone phosphate + D-Erythrose 4-phosphate  (cytosol)

6. Glucose 6-phosphate dehydrogenase, EC 1.1.1.49
   D-Glucose 6-phosphate + NADP+ <=> 6-phospho-D-glucono-1,5-lactone + H+ + NADPH  (cytosol)
   Genes: WP_091228106.1

7. 6-phosphogluconolactonase, EC 3.1.1.31
   6-phospho-D-glucono-1,5-lactone + H2O => 6-Phospho-D-gluconate + H+  (cytosol)
   Genes: WP_091231844.1

8. Phosphogluconate dehydrogenase, EC 1.1.1.44
   6-Phospho-D-gluconate + NADP+ => CO2 + NADPH + D-Ribulose 5-phosphate  (cytosol)
   Genes: WP_091227767.1 or WP_091230034.1

9. Ribulose 5-phosphate 3-epimerase, EC 5.1.3.1
   D-Ribulose 5-phosphate <=> D-Xylulose 5-phosphate  (cytosol)
   Genes: WP_091227851.1

10. Ribose-5-phosphate isomerase, EC 5.3.1.6
   Alpha-D-Ribose 5-phosphate <=> D-Ribulose 5-phosphate  (cytosol)
   Genes: WP_091231824.1

11. Glucose 6 phosphate isomerase, EC 5.3.1.9
   D-Glucose 6-phosphate <=> Beta D glucose 6 phosphate  (cytosol)
   Genes: WP_091232766.1

Genes: WP_091225927.1, WP_091227501.1, WP_091234215.1, WP_091228106.1, WP_091232766.1, WP_091227767.1, WP_091230034.1, WP_091231024.1, WP_091231844.1, WP_091227851.1, WP_091231824.1, WP_091232756.1

Subsystem: Pentose phosphate pathway